MapMan bin: RNA processing > RNA surveillance > mRNA deadenylation-dependent decay > exoribonuclease (XRN4)
Species: Aquilegia oxysepala
Database: MapMan bin assignment (PLAZA 5.0)
Identifier: 16.4.2.3
Parent bin: RNA processing > RNA surveillance > mRNA deadenylation-dependent decay

Genes assigned to this bin (2):
- Aqoxy2G03390
- Aqoxy5G00471
